Acetyl-CoA biosynthesis in Tatumella morbirosei

Class: Metabolic intermediate biosynthesis. Proteins placed by automatic annotation (unreviewed entries).

Sub-pathway: acetyl-CoA from acetate
Step 1 of 2: acetate kinase (EC 2.7.2.1). Genes: ackA (HA49_16350, A0A095T6Y1)
  acetate + ATP = acetyl phosphate + ADP [RHEA:11352]
Step 2 of 2: phosphate acetyltransferase (EC 2.3.1.8). Genes: HA49_16355 (A0A095VC85)
  acetyl-CoA + phosphate = acetyl phosphate + CoA [RHEA:19521]
